Protein lipoylation via endogenous pathway in Aeromonas simiae

Class: Protein modification. Proteins placed by automatic annotation (unreviewed entries).

Sub-pathway: protein N(6)-(lipoyl)lysine from octanoyl-[acyl-carrier-protein]
Step 1 of 2: lipoyl(octanoyl) transferase (EC 2.3.1.181). Genes: lipB (FE240_03050, A0A5J6WSG6)
  octanoyl-[ACP] + L-lysyl-[protein] = N(6)-octanoyl-L-lysyl-[protein] + holo-[ACP] + H(+) [RHEA:17665]
Step 2 of 2: lipoyl synthase (EC 2.8.1.8). Genes: lipA (FE240_03045, A0A5J6WRM9)
  [[Fe-S] cluster scaffold protein carrying a second [4Fe-4S](2+) cluster] + N(6)-octanoyl-L-lysyl-[protein] + 2 oxidized [2Fe-2S]-[ferredoxin] + 2 S-adenosyl-L-methionine + 4 H(+) = [[Fe-S] cluster scaffold protein] + N(6)-[(R)-dihydrolipoyl]-L-lysyl-[protein] + 4 Fe(3+) + 2 hydrogen sulfide + 2 5'-deoxyadenosine + 2 L-methionine + 2 reduced [2Fe-2S]-[ferredoxin] [RHEA:16585]
